IMP biosynthesis via de novo pathway in Thalassobacillus cyri

Class: Purine metabolism. Proteins placed by automatic annotation (unreviewed entries).

Sub-pathway: IMP from 5-formamido-1-(5-phospho-D-ribosyl)imidazole-4-carboxamide
Step 1 of 1: IMP cyclohydrolase (EC 3.5.4.10); phosphoribosylaminoimidazolecarboxamide formyltransferase (EC 2.1.2.3). Genes: purH (SAMN05421743_11031, A0A1H4EZL0)
  IMP + H2O = 5-formamido-1-(5-phospho-D-ribosyl)imidazole-4-carboxamide [RHEA:18445]
  (6R)-10-formyltetrahydrofolate + 5-amino-1-(5-phospho-beta-D-ribosyl)imidazole-4-carboxamide = 5-formamido-1-(5-phospho-D-ribosyl)imidazole-4-carboxamide + (6S)-5,6,7,8-tetrahydrofolate [RHEA:22192]

Sub-pathway: N(1)-(5-phospho-D-ribosyl)glycinamide from 5-phospho-alpha-D-ribose 1-diphosphate
Step 1 of 2: amidophosphoribosyltransferase (EC 2.4.2.14). Genes: purF (SAMN05421743_11034, A0A1H4EZS5)
  5-phospho-beta-D-ribosylamine + L-glutamate + diphosphate = 5-phospho-alpha-D-ribose 1-diphosphate + L-glutamine + H2O [RHEA:14905]
Step 2 of 2: phosphoribosylamine--glycine ligase (EC 6.3.4.13). Genes: purD (SAMN05421743_11030, A0A1H4EYQ7)
  5-phospho-beta-D-ribosylamine + glycine + ATP = N(1)-(5-phospho-beta-D-ribosyl)glycinamide + ADP + phosphate + H(+) [RHEA:17453]

Sub-pathway: N(2)-formyl-N(1)-(5-phospho-D-ribosyl)glycinamide from N(1)-(5-phospho-D-ribosyl)glycinamide (10-formyl THF route)
Step 1 of 1: phosphoribosylglycinamide formyltransferase 1 (EC 2.1.2.2). Genes: purN (SAMN05421743_11032, A0A1H4EYU7)
  N(1)-(5-phospho-beta-D-ribosyl)glycinamide + (6R)-10-formyltetrahydrofolate = N(2)-formyl-N(1)-(5-phospho-beta-D-ribosyl)glycinamide + (6S)-5,6,7,8-tetrahydrofolate + H(+) [RHEA:15053]

Sub-pathway: N(2)-formyl-N(1)-(5-phospho-D-ribosyl)glycinamide from N(1)-(5-phospho-D-ribosyl)glycinamide (formate route)
Step 1 of 1: phosphoribosylglycinamide formyltransferase 2 (EC 6.3.1.21). Genes: purT (SAMN05421743_11925, A0A1H4GVR6)
  N(1)-(5-phospho-beta-D-ribosyl)glycinamide + formate + ATP = N(2)-formyl-N(1)-(5-phospho-beta-D-ribosyl)glycinamide + ADP + phosphate + H(+) [RHEA:24829]

Sub-pathway: 5-amino-1-(5-phospho-D-ribosyl)imidazole from N(2)-formyl-N(1)-(5-phospho-D-ribosyl)glycinamide
Step 1 of 2: phosphoribosylformylglycinamidine synthase (EC 6.3.5.3). Genes: purL (SAMN05421743_11035, A0A1H4EYQ6), purS (SAMN05421743_11037, A0A1H4EYT6)
  N(2)-formyl-N(1)-(5-phospho-beta-D-ribosyl)glycinamide + L-glutamine + ATP + H2O = 2-formamido-N(1)-(5-O-phospho-beta-D-ribosyl)acetamidine + L-glutamate + ADP + phosphate + H(+) [RHEA:17129]
Step 1 of 2: phosphoribosylformylglycinamidine synthase (EC 6.3.5.3); glutaminase (EC 3.5.1.2). Genes: purQ (SAMN05421743_11036, A0A1H4EYQ2)
  N(2)-formyl-N(1)-(5-phospho-beta-D-ribosyl)glycinamide + L-glutamine + ATP + H2O = 2-formamido-N(1)-(5-O-phospho-beta-D-ribosyl)acetamidine + L-glutamate + ADP + phosphate + H(+) [RHEA:17129]
  L-glutamine + H2O = L-glutamate + NH4(+) [RHEA:15889]
Step 2 of 2: phosphoribosylformylglycinamidine cyclo-ligase (EC 6.3.3.1). Genes: purM (SAMN05421743_11033, A0A1H4EZD4)
  2-formamido-N(1)-(5-O-phospho-beta-D-ribosyl)acetamidine + ATP = 5-amino-1-(5-phospho-beta-D-ribosyl)imidazole + ADP + phosphate + H(+) [RHEA:23032]

Sub-pathway: 5-amino-1-(5-phospho-D-ribosyl)imidazole-4-carboxylate from 5-amino-1-(5-phospho-D-ribosyl)imidazole (N5-CAIR route)
Step 1 of 2: 5-(carboxyamino)imidazole ribonucleotide synthase (EC 6.3.4.18). Genes: purK (SAMN05421743_11040, A0A1H4EYZ6)
  5-amino-1-(5-phospho-beta-D-ribosyl)imidazole + hydrogencarbonate + ATP = 5-carboxyamino-1-(5-phospho-D-ribosyl)imidazole + ADP + phosphate + 2 H(+) [RHEA:19317]
Step 2 of 2: 5-(carboxyamino)imidazole ribonucleotide mutase (EC 5.4.99.18). Genes: purE (SAMN05421743_11041, A0A1H4EZ05)
  5-carboxyamino-1-(5-phospho-D-ribosyl)imidazole + H(+) = 5-amino-1-(5-phospho-D-ribosyl)imidazole-4-carboxylate [RHEA:13193]

Sub-pathway: 5-amino-1-(5-phospho-D-ribosyl)imidazole-4-carboxamide from 5-amino-1-(5-phospho-D-ribosyl)imidazole-4-carboxylate
Step 1 of 2: phosphoribosylaminoimidazolesuccinocarboxamide synthase (EC 6.3.2.6). Genes: purC (SAMN05421743_11038, A0A1H4EZ04)
  5-amino-1-(5-phospho-D-ribosyl)imidazole-4-carboxylate + L-aspartate + ATP = (2S)-2-[5-amino-1-(5-phospho-beta-D-ribosyl)imidazole-4-carboxamido]succinate + ADP + phosphate + 2 H(+) [RHEA:22628]
Step 2 of 2: adenylosuccinate lyase (EC 4.3.2.2). Genes: SAMN05421743_11039 (A0A1H4F018)
  (2S)-2-[5-amino-1-(5-phospho-beta-D-ribosyl)imidazole-4-carboxamido]succinate = 5-amino-1-(5-phospho-beta-D-ribosyl)imidazole-4-carboxamide + fumarate [RHEA:23920]
  N(6)-(1,2-dicarboxyethyl)-AMP = fumarate + AMP [RHEA:16853]

Sub-pathway: formate from 10-formyl-5,6,7,8-tetrahydrofolate
Step 1 of 1: formyltetrahydrofolate deformylase (EC 3.5.1.10). Genes: purU (SAMN05421743_103361, A0A1H3ZUJ7)
  (6R)-10-formyltetrahydrofolate + H2O = (6S)-5,6,7,8-tetrahydrofolate + formate + H(+) [RHEA:19833]
